MapMan bin: RNA processing > organelle machinery > pre-mRNA splicing > mitochondrial RNA splicing > splicing factor (RUG3)
Species: Tripterygium wilfordii
Database: MapMan bin assignment (PLAZA 5.0)
Identifier: 16.11.4.2.2
Parent bin: RNA processing > organelle machinery > pre-mRNA splicing > mitochondrial RNA splicing

Genes assigned to this bin (1):
- TWI60G0179
